Organism: Natrinema halophilum. Proteins placed by automatic annotation (unreviewed entries).

Sub-pathway: L-glutamate from L-proline
Step 1 of 2: proline dehydrogenase (EC 1.5.5.2). Genes: HYG82_09865 (A0A7D5KD53)
  L-proline + a quinone = (S)-1-pyrroline-5-carboxylate + a quinol + H(+) [RHEA:23784]

Pathway: L-proline degradation into L-glutamate (amino-acid degradation) in Natrinema halophilum.
